Protein glycosylation in Trichoderma atroviride IMI 206040

Class: Protein modification. Proteins placed by automatic annotation (unreviewed entries).

Member: UDP-N-acetylglucosamine--dolichyl-phosphate N-acetylglucosaminephosphotransferase (EC 2.7.8.15). Genes: TRIATDRAFT_85713 (G9P2A7)
  a di-trans,poly-cis-dolichyl phosphate + UDP-N-acetyl-alpha-D-glucosamine = an N-acetyl-alpha-D-glucosaminyl-diphospho-di-trans,poly-cis-dolichol + UMP [RHEA:13289]
Member: dolichyldiphosphatase (EC 3.6.1.43). Genes: TRIATDRAFT_8292 (G9NFB1)
  a di-trans,poly-cis-dolichyl diphosphate + H2O = a di-trans,poly-cis-dolichyl phosphate + phosphate + H(+) [RHEA:14385]
Member: dolichyl-phosphate beta-D-mannosyltransferase (EC 2.4.1.83). Genes: TRIATDRAFT_156524 (G9NK52)
  a di-trans,poly-cis-dolichyl phosphate + GDP-alpha-D-mannose = a di-trans,poly-cis-dolichyl beta-D-mannosyl phosphate + GDP [RHEA:21184]
Member: dolichyl-diphosphooligosaccharide--protein glycotransferase (EC 2.4.99.18). Genes: TRIATDRAFT_148028 (G9P430)
  a di-trans,poly-cis-dolichyl diphosphooligosaccharide + L-asparaginyl-[protein] = N(4)-(oligosaccharide-(1->4)-N-acetyl-beta-D-glucosaminyl-(1->4)-N-acetyl-beta-D-glucosaminyl)-L-asparaginyl-[protein] + a di-trans,poly-cis-dolichyl diphosphate + H(+) [RHEA:22980]
Member: GDP-Man:Man2GlcNAc2-PP-dolichol alpha-1,6-mannosyltransferase (EC 2.4.1.257); GDP-Man:Man1GlcNAc2-PP-dolichol alpha-1,3-mannosyltransferase (EC 2.4.1.132). Genes: TRIATDRAFT_93834 (G9NLS4)
  an alpha-D-Man-(1->3)-beta-D-Man-(1->4)-beta-D-GlcNAc-(1->4)-alpha-D-GlcNAc-diphospho-di-trans,poly-cis-dolichol + GDP-alpha-D-mannose = an alpha-D-Man-(1->3)-[alpha-D-Man-(1->6)]-beta-D-Man-(1->4)-beta-D-GlcNAc-(1->4)-alpha-D-GlcNAc-diphospho-di-trans,poly-cis-dolichol + GDP + H(+) [RHEA:29519]
  a beta-D-Man-(1->4)-beta-D-GlcNAc-(1->4)-alpha-D-GlcNAc-diphospho-di-trans,poly-cis-dolichol + GDP-alpha-D-mannose = an alpha-D-Man-(1->3)-beta-D-Man-(1->4)-beta-D-GlcNAc-(1->4)-alpha-D-GlcNAc-diphospho-di-trans,poly-cis-dolichol + GDP + H(+) [RHEA:29515]
Member: GDP-Man:Man3GlcNAc2-PP-dolichol alpha-1,2-mannosyltransferase (EC 2.4.1.131). Genes: TRIATDRAFT_39484 (G9NWU5)
  an alpha-D-Man-(1->3)-[alpha-D-Man-(1->6)]-beta-D-Man-(1->4)-beta-D-GlcNAc-(1->4)-alpha-D-GlcNAc-diphospho-di-trans,poly-cis-dolichol + 2 GDP-alpha-D-mannose = an alpha-D-Man-(1->2)-alpha-D-Man-(1->2)-alpha-D-Man-(1->3)-[alpha-D-Man-(1->6)]-beta-D-Man-(1->4)-beta-D-GlcNAc-(1->4)-alpha-D-GlcNAc-diphospho-di-trans,poly-cis-dolichol + 2 GDP + 2 H(+) [RHEA:29523]
Member: dolichyl-P-Man:Man5GlcNAc2-PP-dolichol alpha-1,3-mannosyltransferase (EC 2.4.1.258). Genes: TRIATDRAFT_45153 (G9NG94)
  an alpha-D-Man-(1->2)-alpha-D-Man-(1->2)-alpha-D-Man-(1->3)-[alpha-D-Man-(1->6)]-beta-D-Man-(1->4)-beta-D-GlcNAc-(1->4)-alpha-D-GlcNAc-diphospho-di-trans,poly-cis-dolichol + a di-trans,poly-cis-dolichyl beta-D-mannosyl phosphate = an alpha-D-Man-(1->2)-alpha-D-Man-(1->2)-alpha-D-Man-(1->3)-[alpha-D-Man-(1->3)-alpha-D-Man-(1->6)]-beta-D-Man-(1->4)-beta-D-GlcNAc-(1->4)-alpha-D-GlcNAc-diphospho-di-trans,poly-cis-dolichol + a di-trans,poly-cis-dolichyl phosphate + H(+) [RHEA:29527]
Member: dolichyl-P-Man:Man7GlcNAc2-PP-dolichol alpha-1,6-mannosyltransferase (EC 2.4.1.260). Genes: TRIATDRAFT_87882 (G9NW63)
  an alpha-D-Man-(1->2)-alpha-D-Man-(1->2)-alpha-D-Man-(1->3)-[alpha-D-Man-(1->2)-alpha-D-Man-(1->3)-alpha-D-Man-(1->6)]-beta-D-Man-(1->4)-beta-D-GlcNAc-(1->4)-alpha-D-GlcNAc-diphospho-di-trans,poly-cis-dolichol + a di-trans,poly-cis-dolichyl beta-D-mannosyl phosphate = an alpha-D-Man-(1->2)-alpha-D-Man-(1->2)-alpha-D-Man-(1->3)-[alpha-D-Man-(1->2)-alpha-D-Man-(1->3)-[alpha-D-Man-(1->6)]-alpha-D-Man-(1->6)]-beta-D-Man-(1->4)-beta-D-GlcNAc-(1->4)-alpha-D-GlcNAc-diphospho-di-trans,poly-cis-dolichol + a di-trans,poly-cis-dolichyl phosphate + H(+) [RHEA:29535]
Member: dolichyl-P-Glc:Glc2Man9GlcNAc2-PP-dolichol alpha-1,2-glucosyltransferase (EC 2.4.1.256). Genes: TRIATDRAFT_289120 (G9NGE4)
  an alpha-D-Glc-(1->3)-alpha-D-Glc-(1->3)-alpha-D-Man-(1->2)-alpha-D-Man-(1->2)-alpha-D-Man-(1->3)-[alpha-D-Man-(1->2)-alpha-D-Man-(1->3)-[alpha-D-Man-(1->2)-alpha-D-Man-(1->6)]-alpha-D-Man-(1->6)]-beta-D-Man-(1->4)-beta-D-GlcNAc-(1->4)-alpha-D-GlcNAc-diphospho-di-trans,poly-cis-dolichol + a di-trans,poly-cis-dolichyl beta-D-glucosyl phosphate = a alpha-D-Glc-(1->2)-alpha-D-Glc-(1->3)-alpha-D-Glc-(1->3)-alpha-D-Man-(1->2)-alpha-D-Man-(1->2)-alpha-D-Man-(1->3)-[alpha-D-Man-(1->2)-alpha-D-Man-(1->3)-[alpha-D-Man-(1->2)-alpha-D-Man-(1->6)]-alpha-D-Man-(1->6)]-beta-D-Man-(1->4)-beta-D-GlcNAc-(1->4)-alpha-D-GlcNAc-diphospho-di-trans,poly-cis-dolichol + a di-trans,poly-cis-dolichyl phosphate + H(+) [RHEA:29543]
Member: dolichyl-P-Glc:Glc1Man9GlcNAc2-PP-dolichol alpha-1,3-glucosyltransferase (EC 2.4.1.265). Genes: TRIATDRAFT_53626 (G9NL14)
  an alpha-D-Glc-(1->3)-alpha-D-Man-(1->2)-alpha-D-Man-(1->2)-alpha-D-Man-(1->3)-[alpha-D-Man-(1->2)-alpha-D-Man-(1->3)-[alpha-D-Man-(1->2)-alpha-D-Man-(1->6)]-alpha-D-Man-(1->6)]-beta-D-Man-(1->4)-beta-D-GlcNAc-(1->4)-alpha-D-GlcNAc-diphospho-di-trans,poly-cis-dolichol + a di-trans,poly-cis-dolichyl beta-D-glucosyl phosphate = an alpha-D-Glc-(1->3)-alpha-D-Glc-(1->3)-alpha-D-Man-(1->2)-alpha-D-Man-(1->2)-alpha-D-Man-(1->3)-[alpha-D-Man-(1->2)-alpha-D-Man-(1->3)-[alpha-D-Man-(1->2)-alpha-D-Man-(1->6)]-alpha-D-Man-(1->6)]-beta-D-Man-(1->4)-beta-D-GlcNAc-(1->4)-alpha-D-GlcNAc-diphospho-di-trans,poly-cis-dolichol + a di-trans,poly-cis-dolichyl phosphate + H(+) [RHEA:31307]
Member: ditrans,polycis-polyprenyl diphosphate synthase [(2E,6E)-farnesyl diphosphate specific] (EC 2.5.1.87). Genes: TRIATDRAFT_151556 (G9NW50)
  n isopentenyl diphosphate + (2E,6E)-farnesyl diphosphate = a di-trans,poly-cis-polyprenyl diphosphate + n diphosphate [RHEA:53008]
Member: dolichyl-phosphate-mannose--protein mannosyltransferase (EC 2.4.1.109). Genes: TRIATDRAFT_314769 (G9NH24), TRIATDRAFT_141254 (G9NSR5), TRIATDRAFT_149757 (G9P2Z6)
  a di-trans,poly-cis-dolichyl beta-D-mannosyl phosphate + L-threonyl-[protein] = 3-O-(alpha-D-mannosyl)-L-threonyl-[protein] + a di-trans,poly-cis-dolichyl phosphate + H(+) [RHEA:53396]
  a di-trans,poly-cis-dolichyl beta-D-mannosyl phosphate + L-seryl-[protein] = 3-O-(alpha-D-mannosyl)-L-seryl-[protein] + a di-trans,poly-cis-dolichyl phosphate + H(+) [RHEA:17377]
Member: mannosyl-oligosaccharide 1,2-alpha-mannosidase (EC 3.2.1.113). Genes: TRIATDRAFT_234256 (G9NH29), TRIATDRAFT_127412 (G9P5N3)
  N(4)-(alpha-D-Man-(1->2)-alpha-D-Man-(1->2)-alpha-D-Man-(1->3)-[alpha-D-Man-(1->2)-alpha-D-Man-(1->3)-[alpha-D-Man-(1->2)-alpha-D-Man-(1->6)]-alpha-D-Man-(1->6)]-beta-D-Man-(1->4)-beta-D-GlcNAc-(1->4)-beta-D-GlcNAc)-L-asparaginyl-[protein] (N-glucan mannose isomer 9A1,2,3B1,2,3) + 4 H2O = N(4)-(alpha-D-Man-(1->3)-[alpha-D-Man-(1->3)-[alpha-D-Man-(1->6)]-alpha-D-Man-(1->6)]-beta-D-Man-(1->4)-beta-D-GlcNAc-(1->4)-beta-D-GlcNAc)-L-asparaginyl-[protein] (N-glucan mannose isomer 5A1,2) + 4 beta-D-mannose [RHEA:56008]
  N(4)-(alpha-D-Man-(1->2)-alpha-D-Man-(1->2)-alpha-D-Man-(1->3)-[alpha-D-Man-(1->3)-[alpha-D-Man-(1->2)-alpha-D-Man-(1->6)]-alpha-D-Man-(1->6)]-beta-D-Man-(1->4)-beta-D-GlcNAc-(1->4)-beta-D-GlcNAc)-L-asparaginyl-[protein] (N-glucan mannose isomer 8A1,2,3B1,3) + 3 H2O = N(4)-(alpha-D-Man-(1->3)-[alpha-D-Man-(1->3)-[alpha-D-Man-(1->6)]-alpha-D-Man-(1->6)]-beta-D-Man-(1->4)-beta-D-GlcNAc-(1->4)-beta-D-GlcNAc)-L-asparaginyl-[protein] (N-glucan mannose isomer 5A1,2) + 3 beta-D-mannose [RHEA:56028]
Member: polyprenal reductase (EC 1.3.1.94). Genes: TRIATDRAFT_127162 (G9P4S1)
  a di-trans,poly-cis-dolichal + NADP(+) = a di-trans,poly-cis-polyprenal + NADPH + H(+) [RHEA:80727]
Other members. Genes: TRIATDRAFT_129991 (G9NHR0), TRIATDRAFT_50338 (G9NI94), TRIATDRAFT_298272 (G9NMD1), TRIATDRAFT_155013 (G9NMW2), TRIATDRAFT_157364 (G9NNG0), TRIATDRAFT_298708 (G9NNQ8), TRIATDRAFT_40546 (G9NUR2), TRIATDRAFT_161121 (G9NW07), TRIATDRAFT_257550 (G9NZ78), TRIATDRAFT_284729 (G9NZU9), TRIATDRAFT_301872 (G9P511), TRIATDRAFT_148232 (G9P866), TRIATDRAFT_89446 (G9P9I1), TRIATDRAFT_132157 (G9PA42), TRIATDRAFT_155537 (G9PBQ9)
